L-alanine degradation via dehydrogenase pathway in Micromonospora rhizosphaerae

Class: Amino-acid degradation. Proteins placed by automatic annotation (unreviewed entries).

Sub-pathway: NH(3) and pyruvate from L-alanine
Step 1 of 1: alanine dehydrogenase (EC 1.4.1.1). Genes: GA0070624_3141 (A0A1C6S8G6), GA0070624_3389 (A0A1C6SBV0)
  L-alanine + NAD(+) + H2O = pyruvate + NH4(+) + NADH + H(+) [RHEA:18405]
